A KEGG organism pathway
Organism: Pseudoalteromonas nigrifaciens (Prokaryotes > Bacteria > other Gammaproteobacteria > Pseudoalteromonas)
Projected from a reference pathway through KEGG orthologs, so not all of it need apply to this organism.

## Reaction sequence 1
1) L-Glutamate => N-Acetyl-L-glutamate. Acetyl-CoA + L-Glutamate <=> CoA + N-Acetyl-L-glutamate (R00259, EC 2.3.1.1). Catalysed by argininosuccinate lyase / amino-acid N-acetyltransferase: argHA (PNIG_a2964).
2) N-Acetyl-L-glutamate => N-Acetyl-L-glutamate 5-phosphate. ATP + N-Acetyl-L-glutamate <=> ADP + N-Acetyl-L-glutamate 5-phosphate (R02649, EC 2.7.2.8). Catalysed by acetylglutamate kinase: argB (PNIG_a2967).
3) N-Acetyl-L-glutamate 5-phosphate => N-Acetyl-L-glutamate 5-semialdehyde. N-Acetyl-L-glutamate 5-semialdehyde + Orthophosphate + NADP+ <=> N-Acetyl-L-glutamate 5-phosphate + NADPH + H+ (R03443, EC 1.2.1.38). Catalysed by N-acetyl-gamma-glutamyl-phosphate reductase: argC (PNIG_a2968).
4) N-Acetyl-L-glutamate 5-semialdehyde => N-Acetylornithine. N-Acetylornithine + 2-Oxoglutarate <=> N-Acetyl-L-glutamate 5-semialdehyde + L-Glutamate (R02283, EC 2.6.1.11). Catalysed by acetylornithine/N-succinyldiaminopimelate aminotransferase: argD (PNIG_b0584), argD (PNIG_a0218).
5) N-Acetylornithine => L-Ornithine. N-Acetylornithine + H2O <=> Acetate + L-Ornithine (R00669, EC 3.5.1.16). Catalysed by acetylornithine deacetylase: argE (PNIG_a2969).

## Reaction sequence 2
1) Carbamoyl phosphate + L-Ornithine => L-Citrulline. Carbamoyl phosphate + L-Ornithine <=> Orthophosphate + L-Citrulline (R01398, EC 2.1.3.3). Catalysed by ornithine carbamoyltransferase: argI (PNIG_a2966).
2) L-Citrulline + L-Aspartate => N-(L-Arginino)succinate. ATP + L-Citrulline + L-Aspartate <=> AMP + Diphosphate + N-(L-Arginino)succinate (R01954, EC 6.3.4.5). Catalysed by argininosuccinate synthase: argG (PNIG_a2965).
3) N-(L-Arginino)succinate => L-Arginine + Fumarate. N-(L-Arginino)succinate <=> Fumarate + L-Arginine (R01086, EC 4.3.2.1). Catalysed by argininosuccinate lyase / amino-acid N-acetyltransferase: argHA.

## Reaction sequence 3 (genes listed for only part of it)
1) Ammonia => L-Glutamine. ATP + L-Glutamate + Ammonia <=> ADP + Orthophosphate + L-Glutamine (R00253, EC 6.3.1.2). Catalysed by glutamine synthetase: glnA (PNIG_a0186).
2) L-Glutamine => Carbamoyl phosphate. 2 ATP + L-Glutamine + HCO3- + H2O <=> 2 ADP + Orthophosphate + L-Glutamate + Carbamoyl phosphate (R00575, EC 6.3.5.5). Catalysed by carbamoyl-phosphate synthase large subunit: carB (PNIG_a1591); carbamoyl-phosphate synthase small subunit: carA (PNIG_a1590).
3) Carbamoyl phosphate => L-Citrulline. Reaction R01398 (argI), as in step 1 of reaction sequence 2.
4) L-Citrulline => N-(L-Arginino)succinate. Reaction R01954 (argG), as in step 2 of reaction sequence 2.
5) N-(L-Arginino)succinate => L-Arginine. Reaction R01086 (argHA), as in step 3 of reaction sequence 2.
6) L-Arginine => CO2 + Ammonia. Reaction R13308. No gene is listed for this step.

## Further reactions
- N-Acetyl-L-citrulline => L-Citrulline. N-Acetyl-L-citrulline + H2O <=> Acetate + L-Citrulline (R09107, EC 3.5.1.16). Catalysed by acetylornithine deacetylase: argE.
- L-Glutamate <=> Ammonia. L-Glutamate + NAD+ + H2O <=> 2-Oxoglutarate + Ammonia + NADH + H+ (R00243, EC 1.4.1.2). Catalysed by glutamate dehydrogenase: PNIG_a2179.
- L-Glutamate <=> Ammonia. L-Glutamate + NADP+ + H2O <=> 2-Oxoglutarate + Ammonia + NADPH + H+ (R00248, EC 1.4.1.4). Catalysed by glutamate dehydrogenase (NADP+): gdhA (PNIG_a1856).
- L-Glutamine => Ammonia. L-Glutamine + H2O <=> L-Glutamate + Ammonia (R00256, EC 3.5.1.2, 6.3.5.5). Catalysed by glutaminase: glsA (PNIG_a3022); carbamoyl-phosphate synthase large subunit: carB; carbamoyl-phosphate synthase small subunit: carA.
- Urea => Ammonia + HCO3-. Urea + 2 H2O <=> HCO3- + 2 Ammonia (R13420, EC 3.5.1.5). Catalysed by urease subunit alpha: ureC (PNIG_a2368); urease subunit beta: ureB (PNIG_a2367); urease subunit gamma: ureA (PNIG_a2366).
- 2-Oxoglutarate => L-Glutamate. L-Alanine + 2-Oxoglutarate <=> Pyruvate + L-Glutamate (R00258, EC 2.6.1.2). Catalysed by alanine-synthesizing transaminase: alaA (PNIG_a1762).
- 2-Oxoglutarate => L-Glutamate. L-Aspartate + 2-Oxoglutarate <=> Oxaloacetate + L-Glutamate (R00355, EC 2.6.1.1). Catalysed by aspartate aminotransferase: aspC (PNIG_a1156).

This pathway is Arginine biosynthesis - Pseudoalteromonas nigrifaciens.
KEGG pathway png00220
Class: Metabolism > Amino acid metabolism

## Modules complete in this genome
- Ornithine biosynthesis, glutamate => ornithine (M00028)
- Arginine biosynthesis, ornithine => arginine (M00844)
